One subsystem of EMBL GEMs Bradyrhizobium erythrophlei GAS138, a genome-scale metabolic model of Bradyrhizobium erythrophlei GAS138: 8 reactions and 2 genes.
The model file names no subsystems; reactions are grouped by the subsystem or pathway that their identifiers have in BiGG, VMH, KEGG or MetaCyc, so a group may be only a fragment of its pathway.

1. FMN dependent monooxygenase  ethanesulfonate
   O2 + Ethanesulfonate + Flavin mononucleotide reduced -> Acetaldehyde + FMN + H+ + H2O + Sulfite  (cytosol)
   Genes: WP_079600530.1

2. Sulfite reductase  NADPH2, EC 1.8.1.2
   4 H+ + 3 Nicotinamide adenine dinucleotide phosphate - reduced + Sulfite -> 3 H2O + Hydrogen sulfide + 3 Nicotinamide adenine dinucleotide phosphate  (cytosol)
   Genes: WP_079603186.1

3. FmnRD dependent monooxygenase  methanesulfonate
   Methanesulfonate + O2 + Flavin mononucleotide reduced -> Formaldehyde + FMN + H+ + H2O + Sulfite  (cytosol)
   Genes: WP_079600530.1

4. FMN dependent monooxygenase  butanesulfonate
   O2 + Butanesulfonate + Flavin mononucleotide reduced -> Butanal + FMN + H+ + H2O + Sulfite  (cytosol)
   Genes: WP_079600530.1

5. FMN dependent monooxygenase  hexanesulfonate
   O2 + Flavin mononucleotide reduced + Hexanesulfonate -> FMN + H+ + H2O + Sulfite + Hexanal  (cytosol)
   Genes: WP_079600530.1

6. FMN dependent monooxygenase  taurine
   O2 + Taurine + Flavin mononucleotide reduced -> FMN + H+ + H2O + Sulfite + Aminoacetaldehyde  (cytosol)
   Genes: WP_079600530.1

7. FMN dependent monooxygenase  sulfoacetate
   O2 + Flavin mononucleotide reduced + Sulfoacetate -> FMN + Glyoxylate + H+ + H2O + Sulfite  (cytosol)
   Genes: WP_079600530.1

8. FMN dependent monooxygenase  isethionate
   O2 + Flavin mononucleotide reduced + Isethionate -> FMN + Glycolaldehyde + H+ + H2O + Sulfite  (cytosol)
   Genes: WP_079600530.1

Subsystem: Phosphate and sulfur